Organism: Streptomyces tirandamycinicus. Proteins placed by automatic annotation (unreviewed entries).

Other members. Genes: prcA (DDW44_02245, A0A2S1SMT0), pup (DDW44_02255, A0A2S1SMY3), pafA (DDW44_02230, A0A2S1SMZ1), prcB (DDW44_02250, A0A2S1SMZ8)

Pathway: proteasomal Pup-dependent pathway (protein degradation) in Streptomyces tirandamycinicus.
